costunolide biosynthesis

Organism: Camptotheca acuminata
Source: CacuminataCyc enzyme list, placed on PMN pathways by enzyme name (computationally predicted pathway/genome database)

Steps:
1. (2E,6E)-farnesyl diphosphate => (+)-(R)-germacrene-A + diphosphate (EC 4.2.3.23; RXN-11527)
   enzyme: germacrene A synthase, encoded by CACGENE09137
2. (+)-(R)-germacrene-A + dioxygen + a reduced [NADPH-hemoprotein reductase] => germacra-1(10),4,11(13)-trien-12-ol + H2O + an oxidized [NADPH-hemoprotein reductase] (RXN-8962)
   no enzyme is linked to this step in the database
3. germacra-1(10),4,11(13)-trien-12-ol + a reduced [NADPH-hemoprotein reductase] + dioxygen => germacra-1(10),4,11(13)-trien-12-al + an oxidized [NADPH-hemoprotein reductase] + 2 H2O (RXN-8969)
   no enzyme is linked to this step in the database
4. germacra-1(10),4,11(13)-trien-12-al + dioxygen + a reduced [NADPH-hemoprotein reductase] => germacrene acid + an oxidized [NADPH-hemoprotein reductase] + H2O + H+ (RXN-8970)
   no enzyme is linked to this step in the database
5. germacrene acid + a reduced [NADPH-hemoprotein reductase] + dioxygen => 6α-hydroxy-germacra-1(10),4,11(13)-trien-12-oate + an oxidized [NADPH-hemoprotein reductase] + H2O (RXN-15458)
   no enzyme is linked to this step in the database
6. 6α-hydroxy-germacra-1(10),4,11(13)-trien-12-oate + H+ => costunolide + H2O (RXN-15459; spontaneous)
7. germacrene acid + a reduced [NADPH-hemoprotein reductase] + dioxygen => 8α-hydroxy-germacra-1(10),4,11(13)-trien-12-oate + an oxidized [NADPH-hemoprotein reductase] + H2O (RXN-20049)
   no enzyme is linked to this step in the database
   follows step 4
8. 8α-hydroxy-germacra-1(10),4,11(13)-trien-12-oate + H+ => 8-epi-inunolide + H2O (RXN-20050; spontaneous)
9. germacrene acid + a reduced [NADPH-hemoprotein reductase] + dioxygen => 8β-hydroxy-germacra-1(10),4,11(13)-trien-12-oate + an oxidized [NADPH-hemoprotein reductase] + H2O (EC 1.14.14.168; RXN-15460)
   no enzyme is linked to this step in the database
   follows step 4
10. 8β-hydroxy-germacra-1(10),4,11(13)-trien-12-oate + H+ => inunolide + H2O (RXN-20055)
   no enzyme is linked to this step in the database

Genes (1): CACGENE09137

Identifier: PWY-6540
Pathway class: Sesquiterpene Lactone Biosynthesis
Expected taxonomic range: Viridiplantae; cellular organisms
Expected taxonomic range: Viridiplantae; cellular organisms
References: PMID 12127586, 12011356, 11299372, 20351109

Summary (from the reference record of this pathway):
Chicory roots contain a number of bitter-tasting compounds called sesquiterpene lactones which are postulated to originate from a common germacranolide, (+)-costunolide. Sesquiterpenoid lactones are a major class of plant secondary metabolites mainly found in Asteraceae. The sesquiterpene lactones in chicory act as antifeedants towards insects and also suspected to act as antifungal and antibacterial agents. Several thousand sesquiterpenoid lactones are known, all of them contain either guaiane, eudesmane, or a germacrane structure of which (+)-costunolide is structurally the simplest and is generally accepted as the parent compound of guaianolides, eudesmanolides, or germacranolides [PMID 12011356]. Cichorium intybus roots are baked, ground and used as a coffee additive or substitute during times of coffee unavailability. Chicory leaves are used in Mediterranean cuisine, known as Belgium endive or French endive. Most of the enzymatic steps of costunolide biosynthesis I have been experimentally proven, and the cloning of the respective genes are underway [PMID 12011356], [PMID 11299372]. In Chicory the most abundant lactones are guaianolides called lactucin and lactucopicrin. The biosynthesis of lactucin is suggested to occur via the (+)-costunolide pathway. costunolide biosynthesis II pathway differs from costunolide biosynthesis I as three of its steps are catalyzed by the same enzyme namely, germacrene A oxidase (GAO1). This pathway is evolutionarily conserved in the three main subfamilies of Asteraceae as well as the basal phyllogenetic species; Barnadesia spinosa. The authors demonstrated the capacity of GAO1 enzymes to catalyze the non-natural substrate amphordiene to artemisinic acid. The amorphodiene oxidase enzyme showed little activity towards the oxidation of germacrene A, indicating that the ancestral GAO1 retained catalytic plasticity, where as the diverged AMO1 had lost that capacity [PMID 20351109].
